One subsystem of AGORA2 Prevotella bivia DSM 20514, a genome-scale metabolic model of Prevotella bivia DSM 20514, version 2.01: 10 reactions and 9 genes.
Reactions are grouped by the subsystem they have in other AGORA2 strains.

reaction | equation | compartment | EC | gene rule | PMID
5aizc decarboxylase | 5-amino-1-(5-phospho-D-ribosyl)imidazole-4-carboxylate + H+ -> 5-amino-1-(5-phospho-D-ribosyl)imidazole + CO2 | cytoplasm | 4.1.1.21 | (g.27853.CDS.1081 and unknown gene) or g.27853.CDS.1081 | -
5-Nucleotidase (IMP) | H2O + IMP -> Inosine + phosphate | cytoplasm | 3.1.3.5, 3.1.3.99 | g.27853.CDS.1848 or g.27853.CDS.1253 or g.27853.CDS.544 | -
Purine-Nucleoside Phosphorylase (Inosine) | Inosine + phosphate <-> Hypoxanthine + alpha-D-Ribose 1-phosphate | cytoplasm | 2.4.2.1, 2.4.2.15 | g.27853.CDS.2097 or g.27853.CDS.436 | -
Purine-Nucleoside Phosphorylase (Deoxyinosine) | Deoxyinosine + phosphate <-> 2-Deoxy-D-ribose 1-phosphate + Hypoxanthine | cytoplasm | 2.4.2.1, 2.4.2.4 | g.27853.CDS.436 or g.27853.CDS.2097 | -
Purine-Nucleoside Phosphorylase (Deoxyadenosine) | 2-deoxyadenosine + phosphate <-> 2-Deoxy-D-ribose 1-phosphate + Adenine | cytoplasm | 2.4.2.1 | g.27853.CDS.2097 or g.27853.CDS.436 | -
Purine-Nucleoside Phosphorylase (Deoxyguanosine) | Deoxyguanosine + phosphate <-> 2-Deoxy-D-ribose 1-phosphate + Guanine | cytoplasm | 2.4.2.1, 2.4.2.4 | g.27853.CDS.436 or g.27853.CDS.2097 | -
Guanine Deaminase | Guanine + H2O + H+ -> Ammonium + Xanthine | cytoplasm | 3.5.4.3 | g.27853.CDS.2091 | -
xanthine phosphoribosyltransferase | 5-Phospho-alpha-D-ribose 1-diphosphate + Xanthine -> Diphosphate + Xanthosine 5-phosphate | cytoplasm | 2.4.2.22, 2.4.2.8 | 868129.3.142.peg | -
Purine-Nucleoside Phosphorylase (Guanosine) | Guanosine + phosphate <-> Guanine + alpha-D-Ribose 1-phosphate | cytoplasm | 2.4.2.1, 2.4.2.15 | g.27853.CDS.2097 or g.27853.CDS.436 | -
Ureidoglycine aminohydrolase | H2O + Ureidoglycine <-> Ammonium + (-)-Ureidoglycolate | cytoplasm | 3.5.3.26 | g.27853.CDS.303 | -

Genes: g.27853.CDS.1081, g.27853.CDS.2091, g.27853.CDS.1848, g.27853.CDS.1253, g.27853.CDS.544, g.27853.CDS.2097, g.27853.CDS.436, g.27853.CDS.303, 868129.3.142.peg

Subsystem: Purine catabolism